A KEGG organism pathway
Organism: Paenibacillus stellifer (Prokaryotes > Bacteria > Bacilli > Paenibacillus)
Genes are placed on KEGG's reference pathway by orthology. The organism may not use every step.

Reaction sequence 1 (genes listed for only part of it):
Step 1: Pyruvate => (R)-2-Methylmalate. Reaction R07399. No gene is listed for this step.
Step 2: (R)-2-Methylmalate <=> 2-Methylmaleate. (R)-2-Methylmalate <=> 2-Methylmaleate + H2O (R03896, EC 4.2.1.35). Catalysed by 3-isopropylmalate/(R)-2-methylmalate dehydratase large subunit: PSTEL_17250; 3-isopropylmalate/(R)-2-methylmalate dehydratase small subunit: PSTEL_17245.
Step 3: 2-Methylmaleate <=> D-erythro-3-Methylmalate. 2-Methylmaleate + H2O <=> D-erythro-3-Methylmalate (R03898, EC 4.2.1.35). Catalysed by 3-isopropylmalate/(R)-2-methylmalate dehydratase large subunit: PSTEL_17250; 3-isopropylmalate/(R)-2-methylmalate dehydratase small subunit: PSTEL_17245.
Step 4: D-erythro-3-Methylmalate <=> 2-Oxobutanoate. 2-Oxobutanoate + CO2 + NADH + H+ <=> D-erythro-3-Methylmalate + NAD+ (R00994, EC 1.1.1.85). Catalysed by 3-isopropylmalate dehydrogenase: PSTEL_07475.

Further reactions:
- Pyruvate => (S)-2-Acetolactate. (S)-2-Acetolactate + CO2 <=> 2 Pyruvate (R00226, EC 2.2.1.6). Catalysed by acetolactate synthase I/II/III large subunit: PSTEL_13095, PSTEL_07425; acetolactate synthase I/III small subunit: PSTEL_07430.
- (S)-2-Acetolactate => (R)-Acetoin. (S)-2-Acetolactate <=> (R)-Acetoin + CO2 (R02948, EC 4.1.1.5). Catalysed by acetolactate decarboxylase: PSTEL_13915, PSTEL_13920.
- Itaconate <=> Itaconyl-CoA. ATP + Itaconate + CoA <=> ADP + Orthophosphate + Itaconyl-CoA (R02404, EC 6.2.1.5). Catalysed by succinyl-CoA synthetase alpha subunit: PSTEL_16505; succinyl-CoA synthetase beta subunit: sucC (PSTEL_16510).

Compounds on the reference map, across all species:
Pyruvate; Acetyl-CoA; L-Glutamate; 2-Oxoglutarate; Acetate; Glyoxylate; Propanoyl-CoA; 2-Oxobutanoate; cis-Aconitate; Itaconate; Itaconyl-CoA; 4-Methylene-L-glutamate; (R)-Acetoin; (3S)-Citramalyl-CoA; 4-Methylene-L-glutamine; Mesaconate; 2-Methylmaleate; trans-Aconitate; (R)-2-Methylmalate; (S)-2-Methylmalate; 2-Hydroxyglutarate; Propanoyl phosphate; L-threo-3-Methylaspartate; (S)-2-Acetolactate; L-erythro-3-Methylmalyl-CoA; 2-Methylfumaryl-CoA; L-threo-3-Methylmalate; Methyloxaloacetate; D-threo-3-Methylmalate; D-erythro-3-Methylmalate; Parapyruvate; 4-Hydroxy-4-methylglutamate; 4-Methylene-2-oxoglutarate; 4-Methyl-L-glutamate; 2-Hydroxyparaconate

This pathway is C5-Branched dibasic acid metabolism - Paenibacillus stellifer.
KEGG pathway pste00660
Class: Metabolism > Carbohydrate metabolism

Related pathways:
- Glycolysis / Gluconeogenesis; Citrate cycle (TCA cycle); Alanine, aspartate and glutamate metabolism; Valine, leucine and isoleucine biosynthesis; Pyruvate metabolism; Propanoate metabolism; Nicotinate and nicotinamide metabolism
